Biotin biosynthesis in Colletotrichum trifolii

Class: Cofactor biosynthesis. Proteins placed by automatic annotation (unreviewed entries).

Other members. Genes: bio2 (CTRI78_v003846, A0A4R8RN50), CTRI78_v000156 (A0A4R8RYU0)
